Organism: Rattus norvegicus (translated from human by orthology)

Regulation collected from pathway and interaction resources:
- Signalling regulators without a cited paper, each acts on [this gene product]: Tgfbr1 [PhosphoPoint]
- A0A0G2JSI8 regulates transcription of [this gene product] [HTRIdb; PMID 20610535]
- Foxp3 regulates transcription of [this gene product] [HTRIdb; PMID 20554955]
- Binding partners, no direction known: A0A8I6AAL1 [HINT, InnateDB; PMID 15601820, 33961781]; Cul5 [HINT, InnateDB; PMID 15601820, 33961781]; Dio2 [HINT, Lit-BM-17; PMID 15965468, 17452445, 25074266]; Eloc [HINT, InnateDB, Lit-BM-17; PMID 15601820, 19159283, 18187417]; Eloc-ps4 [HINT, InnateDB, Lit-BM-17; PMID 15601820, 19159283, 18187417]

Target: Wsb1
Identifier: A6HH82